A KEGG organism pathway
Organism: Mycobacterium ostraviense (Prokaryotes > Bacteria > Actinomycetota > Mycobacterium)
The steps and any description are KEGG's general ones. This genome's genes are matched to them by orthology.
Only part of this genome's gene assignments is listed here.

Reactions
Acetoacetyl-[acp] <=> (3R)-3-Hydroxybutanoyl-[acyl-carrier protein]. (3R)-3-Hydroxybutanoyl-[acyl-carrier protein] + NADP+ <=> Acetoacetyl-[acp] + NADPH + H+ (R04533, EC 1.1.1.100). Catalysed by 3-oxoacyl-[acyl-carrier protein] reductase: LTS72_01495, LTS72_23415.
3-Oxohexanoyl-[acp] <=> (3R)-3-Hydroxyhexanoyl-[acyl-carrier protein]. (3R)-3-Hydroxyhexanoyl-[acyl-carrier protein] + NADP+ <=> 3-Oxohexanoyl-[acp] + NADPH + H+ (R04953, EC 1.1.1.100). Catalysed by 3-oxoacyl-[acyl-carrier protein] reductase: LTS72_01495, LTS72_23415.
3-Oxooctanoyl-[acp] <=> (3R)-3-Hydroxyoctanoyl-[acyl-carrier protein]. (3R)-3-Hydroxyoctanoyl-[acyl-carrier protein] + NADP+ <=> 3-Oxooctanoyl-[acp] + NADPH + H+ (R04536, EC 1.1.1.100). Catalysed by 3-oxoacyl-[acyl-carrier protein] reductase: LTS72_01495, LTS72_23415.
3-Oxodecanoyl-[acp] <=> (3R)-3-Hydroxydecanoyl-[acyl-carrier protein]. (3R)-3-Hydroxydecanoyl-[acyl-carrier protein] + NADP+ <=> 3-Oxodecanoyl-[acp] + NADPH (R04534, EC 1.1.1.100). Catalysed by 3-oxoacyl-[acyl-carrier protein] reductase: LTS72_01495, LTS72_23415.
3-Oxododecanoyl-[acp] <=> (3R)-3-Hydroxydodecanoyl-[acyl-carrier protein]. (3R)-3-Hydroxydodecanoyl-[acyl-carrier protein] + NADP+ <=> 3-Oxododecanoyl-[acp] + NADPH + H+ (R04964, EC 1.1.1.100). Catalysed by 3-oxoacyl-[acyl-carrier protein] reductase: LTS72_01495, LTS72_23415.
3-Oxotetradecanoyl-[acp] <=> (3R)-3-Hydroxytetradecanoyl-[acyl-carrier protein]. (3R)-3-Hydroxytetradecanoyl-[acyl-carrier protein] + NADP+ <=> 3-Oxotetradecanoyl-[acp] + NADPH + H+ (R04566, EC 1.1.1.100). Catalysed by 3-oxoacyl-[acyl-carrier protein] reductase: LTS72_01495, LTS72_23415.
3-Oxohexadecanoyl-[acp] <=> (3R)-3-Hydroxypalmitoyl-[acyl-carrier protein]. (3R)-3-Hydroxypalmitoyl-[acyl-carrier protein] + NADP+ <=> 3-Oxohexadecanoyl-[acp] + NADPH + H+ (R04543, EC 1.1.1.100). Catalysed by 3-oxoacyl-[acyl-carrier protein] reductase: LTS72_01495, LTS72_23415.
Acetyl-CoA <=> Malonyl-CoA. ATP + Acetyl-CoA + HCO3- <=> ADP + Orthophosphate + Malonyl-CoA (R00742, EC 6.4.1.2). Catalysed by acetyl-CoA carboxylase biotin carboxyl carrier protein: LTS72_18610; acetyl-CoA/propionyl-CoA/long-chain acyl-CoA carboxylase, biotin carboxylase, biotin carboxyl carrier protein: LTS72_19145; acetyl-CoA/propionyl-CoA carboxylase carboxyl transferase subunit: LTS72_07810.
Malonyl-CoA => Malonyl-[acyl-carrier protein]. Malonyl-CoA + Acyl-carrier protein <=> CoA + Malonyl-[acyl-carrier protein] (R01626, EC 2.3.1.39). Catalysed by [acyl-carrier-protein] S-malonyltransferase: LTS72_07830.
Hexadecanoic acid => Palmitoyl-CoA. ATP + Hexadecanoic acid + CoA <=> AMP + Palmitoyl-CoA + Diphosphate (R01280, EC 6.2.1.3). Catalysed by long-chain-fatty-acid---CoA ligase: LTS72_08465, LTS72_14165, LTS72_18640, LTS72_26420.
3-Oxoacyl-[acyl-carrier protein] <=> (3R)-3-Hydroxyacyl-[acyl-carrier protein]. (3R)-3-Hydroxyacyl-[acyl-carrier protein] + NADP+ <=> 3-Oxoacyl-[acyl-carrier protein] + NADPH + H+ (R02767, EC 1.1.1.100). Catalysed by 3-oxoacyl-[acyl-carrier protein] reductase: LTS72_01495, LTS72_23415.
3-Oxostearoyl-[acp] <=> (3R)-3-Hydroxyoctadecanoyl-[acyl-carrier protein]. 3-Oxostearoyl-[acp] + NADPH + H+ <=> (3R)-3-Hydroxyoctadecanoyl-[acyl-carrier protein] + NADP+ (R07763, EC 1.1.1.100). Catalysed by 3-oxoacyl-[acyl-carrier protein] reductase: LTS72_01495, LTS72_23415.
Long-chain fatty acid => Long-chain acyl-CoA. ATP + Long-chain fatty acid + CoA <=> AMP + Diphosphate + Long-chain acyl-CoA (R00390, EC 6.2.1.3). Catalysed by long-chain-fatty-acid---CoA ligase: LTS72_08465, LTS72_14165, LTS72_18640, LTS72_26420.

This pathway is Fatty acid biosynthesis - Mycobacterium ostraviense.
KEGG pathway mot00061
Class: Metabolism > Lipid metabolism

Modules complete in this genome
beta-Oxidation, acyl-CoA synthesis (M00086)
Fatty acid biosynthesis, elongation (M00083)
